Organism: Rosa chinensis

Inferred computationally, by protein orthology, from the curated rice pathway; names of forms and residue numbers follow that pathway's proteins.

Steps in order:

Step 1: Folatepolyglutamate(n)
Equation: a folylpolyglutamate(n+1) => L-Glu + a folylpolyglutamate(n)
Takes place in: cytosol
Catalyst: Homologues of gamma-glutamyl hydrolase precursor (LOC_OS05G44130.1), gamma-glutamyl-peptidase activity (EC 3.4.19.9)
Where:
  L-Glu = L-glutamate(1-)
  Homologues of gamma-glutamyl hydrolase precursor (LOC_OS05G44130.1) = any of LOC112168389, LOC112168386, LOC112168382, RchiOBHm_Chr5g0030511
Next: step 2

Step 2: a folylpolyglutamate(n)+L-glutamate+ATP->a folylpolyglutamate(n+1)+phosphate+ADP
Equation: a folylpolyglutamate(n) + L-Glu + ATP => a folylpolyglutamate(n+1) + Pi + ADP
Takes place in: cytosol
Catalyst: LOC112182842, tetrahydrofolylpolyglutamate synthase activity (EC 6.3.2.17)
Next: step 1

Genes (5): LOC112168382, LOC112168386, LOC112168389, LOC112182842, RchiOBHm_Chr5g0030511

These steps make up the pathway: Folate polyglutamylation II
Plant Reactome R-RCH-1119484; GO: tetrahydrofolylpolyglutamate biosynthetic process (GO:0046901)

Part of: Cofactor biosyntheses